# RNA processing > pre-mRNA splicing > spliceosome assembly and disassembly > RNA helicase activities > RNA helicase (Sub2)

Organism: Punica granatum
Source: MapMan bin assignment (PLAZA 5.0)

Genes assigned to this bin (2):
- PGR044G0202
- PGR044G2045

Identifier: 16.2.7.1.1
Parent bin: RNA processing > pre-mRNA splicing > spliceosome assembly and disassembly > RNA helicase activities
